Organism: Actinidia chinensis
Source: MapMan bin assignment (PLAZA 5.0)

Genes assigned to this bin (2):
- Actinidia15112
- Actinidia37450

MapMan bin: RNA processing > messenger ribonucleoparticle (mRNP) export > mRNP remodeling > LOS4 helicase-regulatory factor (GLE1)
Identifier: 16.10.3.2
Parent bin: RNA processing > messenger ribonucleoparticle (mRNP) export > mRNP remodeling
